# Prupe.6G229000 targets

Organism: Prunus persica
Source: PlantRegMap
Method: promoter scan with the factor's binding motif, no further support

Genes with the motif in their promoter (100):
Prupe.1G038700, Prupe.1G058400, Prupe.1G064700, Prupe.1G066600, Prupe.1G076800, Prupe.1G098700, Prupe.1G099500, Prupe.1G122300, Prupe.1G132100, Prupe.1G137200, Prupe.1G204700, Prupe.1G204800, Prupe.1G253400, Prupe.1G263100, Prupe.1G300500, Prupe.1G313500, Prupe.1G317700, Prupe.1G329400, Prupe.1G345300, Prupe.1G363200, Prupe.1G370500, Prupe.1G388500, Prupe.1G404300, Prupe.1G405900, Prupe.1G464500,
Prupe.1G480800, Prupe.1G499700, Prupe.1G507100, Prupe.1G515100, Prupe.1G543600, Prupe.2G007300, Prupe.2G039500, Prupe.2G060700, Prupe.2G103200, Prupe.2G152500, Prupe.2G152600, Prupe.2G196000, Prupe.2G323800, Prupe.2G324300, Prupe.3G002700, Prupe.3G004100, Prupe.3G010100, Prupe.3G014300, Prupe.3G029200, Prupe.3G110100, Prupe.3G110300, Prupe.3G167500, Prupe.3G182000, Prupe.3G197000, Prupe.3G209300,
Prupe.3G223900, Prupe.3G237400, Prupe.3G252300, Prupe.3G294500, Prupe.4G001200, Prupe.4G078700, Prupe.4G095800, Prupe.4G107600, Prupe.4G108200, Prupe.4G137200, Prupe.4G177700, Prupe.4G231500, Prupe.5G016600, Prupe.5G027900, Prupe.5G040300, Prupe.5G044000, Prupe.5G050400, Prupe.5G069700, Prupe.5G097300, Prupe.5G100900, Prupe.5G103200, Prupe.5G105000, Prupe.5G107100, Prupe.5G130000, Prupe.5G156400,
Prupe.5G172600, Prupe.5G235500, Prupe.6G145300, Prupe.6G214000, Prupe.6G215100, Prupe.6G311600, Prupe.7G002800, Prupe.7G067300, Prupe.7G129100, Prupe.7G130600, Prupe.7G136200, Prupe.7G153600, Prupe.7G170600, Prupe.7G209100, Prupe.7G227300, Prupe.7G230300, Prupe.8G008400, Prupe.8G016200, Prupe.8G057200, Prupe.8G084900, Prupe.8G115900, Prupe.8G219300, Prupe.8G236100, Prupe.8G253100, Prupe.8G262500
